Aromatic Compounds Degradation, B Ketoadipate pathway in Psychroflexus sediminis DSM 19803
Subsystem of EMBL GEMs Psychroflexus sediminis DSM 19803, a genome-scale metabolic model of Psychroflexus sediminis DSM 19803. It holds 5 reactions and 1 gene.
The model file names no subsystems; reactions are grouped by the subsystem or pathway that their identifiers have in BiGG, VMH, KEGG or MetaCyc, so a group may be only a fragment of its pathway.

reaction | equation | compartment | EC | gene rule | PMID
Dehydroshikimate dehydratase | 3-Dehydroshikimate => H2O + 3,4-Dihydroxybenzoate | cytosol | 4.2.1.118 | - | -
Protocatechuate 3 4 dioxygenase | O2 + 3,4-Dihydroxybenzoate => 2 H+ + Cis,cis-Butadiene-1,2,4-tricarboxylate | cytosol | 1.13.11.3 | - | -
MUCCY kt | H+ + Cis,cis-Butadiene-1,2,4-tricarboxylate => 4-Carboxymuconolactone | cytosol | 5.5.1.2 | - | -
3-oxoadipate enol-lactone hydrolase | H2O + 5-Oxo-4,5-dihydrofuran-2-acetate => H+ + 3-Oxoadipate | cytosol | 3.1.1.24 | WP_093366992.1 | -
3-oxoadipate CoA-transferase | Succinyl-CoA + 3-Oxoadipate => 3-Oxoadipyl-CoA + Succinate | cytosol | 2.8.3.6 | - | -